Pathway: Bacterial chemotaxis - Treponema peruense
KEGG pathway tper02030
Organism: Treponema peruense (Prokaryotes > Bacteria > Spirochaetota > Treponema)
The steps and any description are KEGG's general ones. This genome's genes are matched to them by orthology.
Class: Cellular Processes > Cell motility

Chemotaxis is the process by which cells sense chemical gradients in their environment and then move towards more favorable conditions. In chemotaxis, events at the receptors control autophosphorylation of the CheA histidine kinase, and the phosphohistidine is the substrate for the response regulator CheY, which catalyzes the transfer of the phosphoryl group to a conserved aspartate. The resulting CheY-P can interact with the switch mechanism in the motor. This interaction causes a change in behavior, such as in direction or speed of rotation of flagella.

Interactions and regulation (reference wiring, genes placed by orthology)
* IWA51_00335 [cheA]/IWA51_08705 [cheA] activates IWA51_08690 [cheY] and IWA51_00325 [cheB]/IWA51_11585 [cheB] by phosphorylation.
* IWA51_00325 [cheB]/IWA51_11585 [cheB] activates and inhibits IWA51_00350 [mcp] group (IWA51_00350 [mcp], IWA51_01390 [mcp], IWA51_02010 [mcp], IWA51_03705 [mcp], IWA51_07710 [mcp], IWA51_10010 [mcp], IWA51_11520 [mcp], IWA51_12365 [mcp], IWA51_12470 [mcp]) by demethylation.
* IWA51_00350 [mcp] group activates the complex of IWA51_00315 [cheW]/IWA51_04810 [cheW]/IWA51_08700 [cheW] + IWA51_00335 [cheA]/IWA51_08705 [cheA].
* IWA51_08690 [cheY] acts indirectly on the complex of fliN + fliM + fliG/IWA51_05115 [fliG].
* The complex of fliN + fliM + fliG/IWA51_05115 [fliG] acts indirectly on motB.
* IWA51_00330 [cheR]/IWA51_11580 [cheR] activates and inhibits IWA51_00350 [mcp] group by methylation.
* IWA51_08695 [cheX] inhibits IWA51_08690 [cheY] by dephosphorylation.
* fliN inhibits IWA51_08690 [cheY] by dephosphorylation.
* D-Galactose activates IWA51_10320 [mglB].

Genes
* IWA51_00350: hypothetical protein [K03406]
* IWA51_01390: HAMP domain-containing protein [K03406]
* IWA51_02010: HAMP domain-containing protein [K03406]
* IWA51_03705: methyl-accepting chemotaxis protein [K03406]
* IWA51_07710: methyl-accepting chemotaxis protein [K03406]
* IWA51_10010: methyl-accepting chemotaxis protein [K03406]
* IWA51_11520: hypothetical protein [K03406]
* IWA51_12365: chemotaxis protein [K03406]
* IWA51_12470: CZB domain-containing protein [K03406]
* IWA51_10320: substrate-binding domain-containing protein [K10540]
* IWA51_00335: response regulator [K03407; EC 2.7.13.3]
* IWA51_08705: chemotaxis protein CheA [K03407; EC 2.7.13.3]
* IWA51_00315: chemotaxis protein CheW [K03408]
* IWA51_04810: chemotaxis protein CheW [K03408]
* IWA51_08700: chemotaxis protein CheW [K03408]
* IWA51_08690: response regulator [K03413]
* IWA51_08695: chemotaxis protein CheX [K03409]
* IWA51_00325: hypothetical protein [K03412; EC 3.1.1.61, 3.5.1.44]
* IWA51_11585: chemotaxis response regulator protein-glutamate methylesterase [K03412; EC 3.1.1.61, 3.5.1.44]
* IWA51_00330: hypothetical protein [K00575; EC 2.1.1.80]
* IWA51_11580: protein-glutamate O-methyltransferase CheR [K00575; EC 2.1.1.80]
* IWA51_05115: flagellar motor switch protein FliG [K02410]
* fliG (IWA51_08110): flagellar motor switch protein FliG [K02410]
* fliM (IWA51_06785): flagellar motor switch protein FliM [K02416]
* fliN (IWA51_06780): flagellar motor switch protein FliN [K02417]
* IWA51_06800: motility protein
* motB (IWA51_06795): flagellar motor protein MotB [K02557]
